Protoporphyrin-IX biosynthesis in Xenorhabdus vietnamensis

Class: Porphyrin-containing compound metabolism. Proteins placed by automatic annotation (unreviewed entries).

Sub-pathway: 5-aminolevulinate from L-glutamyl-tRNA(Glu)
Step 1 of 2: glutamyl-tRNA reductase (EC 1.2.1.70). Genes: hemA (Xvie_02053, A0A1Y2SDE0)
  (S)-4-amino-5-oxopentanoate + tRNA(Glu) + NADP(+) = L-glutamyl-tRNA(Glu) + NADPH + H(+) [RHEA:12344]
Step 2 of 2: glutamate-1-semialdehyde 2,1-aminomutase (EC 5.4.3.8). Genes: hemL (Xvie_01320, A0A1Y2SGR6)
  (S)-4-amino-5-oxopentanoate = 5-aminolevulinate [RHEA:14265]

Sub-pathway: coproporphyrinogen-III from 5-aminolevulinate
Step 1 of 4: porphobilinogen synthase (EC 4.2.1.24). Genes: Xvie_01699 (A0A1Y2S8P4)
  2 5-aminolevulinate = porphobilinogen + 2 H2O + H(+) [RHEA:24064]
Step 2 of 4: hydroxymethylbilane synthase (EC 2.5.1.61). Genes: hemC (Xvie_00495, A0A1Y2SHG6)
  4 porphobilinogen + H2O = hydroxymethylbilane + 4 NH4(+) [RHEA:13185]
Step 3 of 4: uroporphyrinogen-III synthase (EC 4.2.1.75). Genes: Xvie_00494 (A0A1Y2SIV0)
  hydroxymethylbilane = uroporphyrinogen III + H2O [RHEA:18965]
Step 4 of 4: uroporphyrinogen decarboxylase (EC 4.1.1.37). Genes: hemE (Xvie_02793, A0A1Y2SCL6)
  uroporphyrinogen III + 4 H(+) = coproporphyrinogen III + 4 CO2 [RHEA:19865]

Sub-pathway: protoporphyrinogen-IX from coproporphyrinogen-III (AdoMet route)
Step 1 of 1: coproporphyrinogen dehydrogenase (EC 1.3.98.3). Genes: Xvie_02677 (A0A1Y2SBL5)
  coproporphyrinogen III + 2 S-adenosyl-L-methionine = protoporphyrinogen IX + 2 5'-deoxyadenosine + 2 L-methionine + 2 CO2 [RHEA:15425]

Sub-pathway: protoporphyrinogen-IX from coproporphyrinogen-III (O2 route)
Step 1 of 1: coproporphyrinogen oxidase (EC 1.3.3.3). Genes: hemF (Xvie_02929, A0A1Y2SCK0)
  coproporphyrinogen III + O2 + 2 H(+) = protoporphyrinogen IX + 2 CO2 + 2 H2O [RHEA:18257]

Sub-pathway: protoporphyrin-IX from protoporphyrinogen-IX
Step 1 of 1: protoporphyrinogen IX dehydrogenase (quinone) (EC 1.3.5.3). Genes: hemG (Xvie_01708, A0A1Y2S8N3)
  protoporphyrinogen IX + 3 a menaquinone = protoporphyrin IX + 3 a menaquinol [RHEA:27409]
  protoporphyrinogen IX + 3 a quinone = protoporphyrin IX + 3 a quinol [RHEA:65032]
  protoporphyrinogen IX + 3 a ubiquinone = protoporphyrin IX + 3 a ubiquinol [RHEA:63936]
